Gut microbiome atlas model msp_0355: Reactions with no subsystem (part 2 of 3)
Organism: unclassified Bacteroides (metagenomic species pangenome msp_0355)
488 reactions.

reaction | equation | compartment | EC | gene rule | PMID
Phosphatidylglycerol synthase (n-C16:1) | Glycerol-3-phosphate + CDP-1,2-dihexadec-9-enoylglycerol ⇌ CMP + Phosphatidylglycerophosphate dihexadec-9-enoyl | cytosol | 2.7.8.5 | - | -
Phosphatidylserine syntase (n-C16:1) | L-Serine + CDP-1,2-dihexadec-9-enoylglycerol → CMP + H+ + phosphatidylserine dihexadec-9-enoyl | cytosol | 2.7.8.8 | - | -
Phosphatidylserine decarboxylase (n-C16:1) | 2 H+ + phosphatidylserine dihexadec-9-enoyl ⇌ CO2 + phosphatidylethanolamine dihexadec-9enoyl | cytosol | 4.1.1.65 | - | -
CDP-diacylglycerol synthetase (n-C18:1) | CTP + 1,2-dioctadec-11-enoyl-sn-glycerol 3-phosphate ⇌ PPi + CDP-1,2-dioctadec-11-enoylglycerol | cytosol | 2.7.7.41 | - | -
Phosphatidylglycerol synthase (n-C18:1) | Glycerol-3-phosphate + CDP-1,2-dioctadec-11-enoylglycerol ⇌ CMP + Phosphatidylglycerophosphate dioctadec-11-enoyl | cytosol | 2.7.8.5 | - | -
Phosphatidylserine syntase (n-C18:1) | L-Serine + CDP-1,2-dioctadec-11-enoylglycerol → CMP + H+ + phosphatidylserine dioctadec-11-enoyl | cytosol | 2.7.8.8 | - | -
Phosphatidylserine decarboxylase (n-C18:1) | 2 H+ + phosphatidylserine dioctadec-11-enoyl ⇌ CO2 + phosphatidylethanolamine dioctadec-11-enoyl | cytosol | 4.1.1.65 | - | -
ribonucleoside-triphosphate reductase (CTP) (flavodoxin) | CTP + flavodoxin (reduced) ⇌ H2O + dCTP + flavodoxin (oxidized) | cytosol | - | - | -
flavodoxin reductase (NADPH) | NADPH + H+ + flavodoxin (oxidized) ⇌ NADP + flavodoxin (reduced) | cytosol | 1.18.1.2 | - | -
ribonucleoside-triphosphate reductase (ATP) (flavodoxin) | ATP + flavodoxin (reduced) ⇌ H2O + dATP + flavodoxin (oxidized) | cytosol | - | - | -
rxn90003 | H+ + dATP + 3-Phosphoglycerate ⇌ dADP + 1,3-Bisphospho-D-glycerate | cytosol | 2.7.2.3 | - | -
rxn90002 | H+ + 3-Phosphoglycerate + dGTP ⇌ 1,3-Bisphospho-D-glycerate + dGDP | cytosol | 2.7.2.3 | - | -
mevalonate kinase (ctp) | CTP + Mevalonic acid → CDP + 5-phosphomevalonate | cytosol | 2.7.1.36 | - | -
phosphopantothenate-cysteine ligase | CTP + L-Cysteine + 4-phosphopantothenate → Phosphate + H+ + CDP + (R)-4'-Phosphopantothenoyl-L-cysteine | cytosol | 6.3.2.5 | - | -
(S)-2-Aceto-2-hydroxybutanoate pyruvate-lyase (carboxylating) | 2-Oxobutyrate + 2-Hydroxyethyl-ThPP → TPP + 2-Aceto-2-hydroxybutanoate | cytosol | 2.2.1.6 | - | -
D-xylulose-5-phosphate:thiamin diphosphate | TPP + D-Xylulose5-phosphate ⇌ Glyceraldehyde3-phosphate + 2-(1,2-Dihydroxyethyl)-TPP | cytosol | 2.2.1.1, 2.2.1.3 | - | -
D-Sedoheptulose-7-phosphate:thiamin diphosphate | TPP + Sedoheptulose7-phosphate ⇌ ribose-5-phosphate + 2-(1,2-Dihydroxyethyl)-TPP | cytosol | 2.2.1.1 | - | -
thiamin diphosphatase, extracellular | 2 H2O + TPP → 2 Phosphate + 2 H+ + Thiamin | cytosol | 3.1.3.2 | - | -
Taurodeoxycholate amidohydrolase | H2O + Taurodeoxycholate ⇌ Taurine + Deoxycholate | cytosol | 3.5.1.24 | - | -
D-Mannose-6-phosphate ketol-isomerase | D-mannose-6-phosphate ⇌ D-fructose-6-phosphate | cytosol | 5.3.1.8 | - | -
Pyrophosphate:D-fructose-6-phosphate 1-phosphotransferase | PPi + D-fructose-6-phosphate → Phosphate + H+ + D-fructose-1,6-bisphosphate | cytosol | 2.7.1.90 | - | -
D-Glucose-6-phosphate ketol-isomerase | D-glucose-6-phosphate ⇌ D-fructose-6-phosphate | cytosol | 5.3.1.9 | - | -
trans-1,2-dihydrobenzene-1,2-diol:NADP+ oxidoreductase | NADP + trans-1,2-Dihydrobenzene-1,2-diol → NADPH + H+ + Catechol | cytosol | 1.3.1.20 | - | -
6-Phospho-beta-D-glucosyl-(1,4)-D-gluxose glucohydrolase | H2O + cellobiose 6-phoshate → D-Glucose + D-glucose-6-phosphate | cytosol | 3.2.1.86 | - | -
xylose isomerase | D-Glucose ⇌ D-Fructose | cytosol | 5.3.1.5 | - | -
ATP:D-fructose 6-phosphotransferase | ATP + D-Fructose → ADP + D-fructose-6-phosphate | cytosol | 2.7.1.1, 2.7.1.4 | - | -
Amylomaltase (maltohexaose) | Maltose + Maltohexaose ⇌ D-Glucose + Maltoheptaose | cytosol | 2.4.1.25 | - | -
Glucokinase | ATP + D-Glucose → ADP + beta-D-Glucose 6-phosphate | cytosol | 2.7.1.2 | - | -
beta-glucosidase (methyl-alpha-D-glucoside) | H2O + alpha-Methyl-D-glucoside ⇌ D-Glucose + Methanol | cytosol | 3.2.1.21 | - | -
beta-glucosidase | H2O + beta-Methylglucoside ⇌ D-Glucose + Methanol | cytosol | 3.2.1.21 | - | -
Protein-L-glutamate-O4-methyl-ester acylhydrolase | H2O + Protein glutamate methyl ester ⇌ H+ + Methanol + Protein glutamate | cytosol | 3.1.1.61 | - | -
S-Adenosyl-L-methionine:protein-L-glutamate O-methyltransferase | S-Adenosyl-L-methionine + Protein glutamate → S-Adenosyl-homocysteine + Protein glutamate methyl ester | cytosol | 2.1.1.80 | - | -
1L-myo-Inositol-1-phosphate lyase (isomerizing) | Inositol 1-phosphate ⇌ D-glucose-6-phosphate | cytosol | 5.5.1.4 | - | -
Glycerophosphodiester glycerophosphohydrolase | H2O + Glycerophosphodiester → Alcohol + Glycerol-3-phosphate | cytosol | 3.1.4.46 | - | -
thiol-containing-reductant:hydroperoxide oxidoreductase | H2O + Alcohol + R-S-S-R → 2 RSH + ROOH | cytosol | 1.11.1.15 | - | -
thiol-containing-reductant:hydroperoxide oxidoreductase | 2 RSH + ROOH ⇌ H2O + ROH + R-S-S-R | cytosol | 1.11.1.15 | - | -
glycerol-3-phosphate acyltransferase (C12:0) | Glycerol-3-phosphate + Dodecanoyl-ACP → ACP + 1-dodecanoyl-sn-glycerol 3-phosphate | cytosol | 2.3.1.15 | - | -
tetradecanoyl-ACP:[acyl-carrier-protein] transferase | CoA + Myristoyl-ACP ⇌ Myristoyl-CoA + ACP | cytosol | 2.3.1.1 | - | -
myristoyl-glycerol-3-phosphate O-acyltransferase | Glycerol-3-phosphate + Myristoyl-CoA → CoA + 1-tetradecanoyl-sn-glycerol 3-phosphate | cytosol | 2.3.1.15 | - | -
1-tetradecanoyl-sn-glycerol 3-phosphate O-acyltransferase (n-C14:0) | Myristoyl-ACP + 1-tetradecanoyl-sn-glycerol 3-phosphate → ACP + 1,2-ditetradecanoyl-sn-glycerol 3-phosphate | cytosol | 2.3.1.51 | - | -
1-tetradec-7-enoyl-sn-glycerol 3-phosphate O-acyltransferase (n-C14:1) | Tetradecenoyl-ACP + 1-tetradec-7-enoyl-sn-glycerol 3-phosphate ⇌ ACP + 1,2-ditetradec-7-enoyl-sn-glycerol 3-phosphate | cytosol | 2.3.1.51 | - | -
1-octadec-7-enoyl-sn-glycerol 3-phosphate O-acyltransferase (n-C18:1) | Octadecenoyl-ACP + 1-octadec-11-enoyl-sn-glycerol 3-phosphate ⇌ ACP + 1,2-dioctadec-11-enoyl-sn-glycerol 3-phosphate | cytosol | 2.3.1.51 | - | -
glycerol-3-phosphate acyltransferase (C14:1) | Glycerol-3-phosphate + Tetradecenoyl-ACP ⇌ ACP + 1-tetradec-7-enoyl-sn-glycerol 3-phosphate | cytosol | 2.3.1.15 | - | -
glycerol-3-phosphate acyltransferase (C18:1) | Glycerol-3-phosphate + Octadecenoyl-ACP ⇌ ACP + 1-octadec-11-enoyl-sn-glycerol 3-phosphate | cytosol | 2.3.1.15 | - | -
b-ketoacyl synthetase (Iso-C13:0) | 6 NADPH + 9 H+ + 3 Malonyl-acyl-carrierprotein- + Iso-C7:0 ACP ⇌ 3 H2O + 6 NADP + 3 CO2 + 3 ACP + Iso-C13:0 ACP | cytosol | 2.3.1.41 | - | -
b-ketoacyl synthetase (Iso-C14:0) | 8 NADPH + 12 H+ + 4 Malonyl-acyl-carrierprotein- + Iso-C6:0 ACP ⇌ 4 H2O + 8 NADP + 4 CO2 + 4 ACP + Iso-C14:0 ACP | cytosol | 2.3.1.41 | - | -
b-ketoacyl synthetase (Iso-C15:0) | 8 NADPH + 12 H+ + 4 Malonyl-acyl-carrierprotein- + Iso-C7:0 ACP ⇌ 4 H2O + 8 NADP + 4 CO2 + 4 ACP + iso-C15:0 ACP | cytosol | 2.3.1.41 | - | -
b-ketoacyl synthetase (C15:0) | 10 NADPH + 15 H+ + 5 Malonyl-acyl-carrierprotein- + Fatty Acid (n-C5:0 ACP) ⇌ 5 H2O + 10 NADP + 5 CO2 + 5 ACP + pentadecanoyl-ACP (n-C15:0ACP) | cytosol | 2.3.1.41 | - | -
b-ketoacyl synthetase (Iso-C16:0) | 10 NADPH + 15 H+ + 5 Malonyl-acyl-carrierprotein- + Iso-C6:0 ACP ⇌ 5 H2O + 10 NADP + 5 CO2 + 5 ACP + Iso-C16:0 ACP | cytosol | 2.3.1.41 | - | -
b-ketoacyl synthetase (Iso-C17:0) | 10 NADPH + 15 H+ + 5 Malonyl-acyl-carrierprotein- + Iso-C7:0 ACP ⇌ 5 H2O + 10 NADP + 5 CO2 + 5 ACP + Iso-C17:0 ACP | cytosol | 2.3.1.41 | - | -
b-ketoacyl synthetase (C17:0) | 12 NADPH + 18 H+ + 6 Malonyl-acyl-carrierprotein- + Fatty Acid (n-C5:0 ACP) ⇌ 6 H2O + 12 NADP + 6 CO2 + 6 ACP + heptadecanoyl-ACP (n-C17:0ACP) | cytosol | 2.3.1.41 | - | -
myristoyl-1-acylglycerol-3-phosphate O-acyltransferase | Myristoyl-CoA + 1-tetradecanoyl-sn-glycerol 3-phosphate → CoA + 1,2-ditetradecanoyl-sn-glycerol 3-phosphate | cytosol | 2.3.1.51 | - | -
1-tetradecanoyl-sn-glycerol 3-phosphate O-acyltransferase (n-C12:0) | Dodecanoyl-ACP + 1-dodecanoyl-sn-glycerol 3-phosphate → ACP + 1,2-didodecanoyl-sn-glycerol 3-phosphate | cytosol | 2.3.1.51 | - | -
glycerol-3-phosphate acyltransferase (C14:0) | Glycerol-3-phosphate + Myristoyl-ACP → ACP + 1-tetradecanoyl-sn-glycerol 3-phosphate | cytosol | 2.3.1.15 | - | -
glycerol-3-phosphate acyltransferase (C16:0) | Glycerol-3-phosphate + Palmitoyl-ACP → ACP + 1-hexadecanoyl-sn-glycerol 3-phosphate | cytosol | 2.3.1.15 | - | -
1-hexadecanoyl-sn-glycerol 3-phosphate O-acyltransferase (n-C16:0) | Palmitoyl-ACP + 1-hexadecanoyl-sn-glycerol 3-phosphate → ACP + 1,2-dihexadecanoyl-sn-glycerol 3-phosphate | cytosol | 2.3.1.51 | - | -
palmitoyl-1-acylglycerol-3-phosphate O-acyltransferase | Palmitoyl-CoA + 1-hexadecanoyl-sn-glycerol 3-phosphate → CoA + 1,2-dihexadecanoyl-sn-glycerol 3-phosphate | cytosol | 2.3.1.51 | - | -
glycerol-3-phosphate acyltransferase (C16:1) | Glycerol-3-phosphate + Hexadecenoyl-ACP → ACP + 1-hexadec-9-enoyl-sn-glycerol 3-phosphate | cytosol | 2.3.1.15 | - | -
1-hexadec-7-enoyl-sn-glycerol 3-phosphate O-acyltransferase (n-C16:1) | Hexadecenoyl-ACP + 1-hexadec-9-enoyl-sn-glycerol 3-phosphate → ACP + 1,2-dihexadec-9-enoyl-sn-glycerol 3-phosphate | cytosol | 2.3.1.51 | - | -
glycerol-3-phosphate acyltransferase (C18:0) | Glycerol-3-phosphate + Octadecanoyl-ACP → ACP + 1-octadecanoyl-sn-glycerol 3-phosphate | cytosol | 2.3.1.15 | - | -
1-octadecanoyl-sn-glycerol 3-phosphate O-acyltransferase (n-C18:0) | Octadecanoyl-ACP + 1-octadecanoyl-sn-glycerol 3-phosphate → ACP + 1,2-dioctadecanoyl-sn-glycerol 3-phosphate | cytosol | 2.3.1.51 | - | -
palmitoyl-glycerol-3-phosphate O-acyltransferase | Glycerol-3-phosphate + Palmitoyl-CoA → CoA + 1-hexadecanoyl-sn-glycerol 3-phosphate | cytosol | 2.3.1.15 | - | -
Glycerone phosphate phosphohydrolase (alkaline optimum) | H2O + Glycerone-phosphate → Phosphate + H+ + Glycerone | cytosol | 3.1.3.1 | - | -
Dethiobiotin:sulfur sulfurtransferase | 2 S + Dethiobiotin → BIOT + H2S | cytosol | 2.8.1.6 | - | -
Biotin:apo-[acetyl-CoA:carbondioxide ligase (ADP-forming)] ligase | ATP + H+ + BIOT + Apo-[acetyl-CoA carboxylase] → PPi + AMP + Holo-[acetyl-CoA carboxylase] | cytosol | 6.3.4.15 | - | -
protein N6-(octanoyl)lysine:sulfur sulfurtransferase | 2 S-Adenosyl-L-methionine + 2 H2S + Protein N6-(octanoyl)lysine → 2 L-Methionine + 2 5'-Deoxyadenosine + Protein N6-(lipoyl)lysine | cytosol | 2.8.1.8 | - | -
Formate acetyltransferase-glycine | S-Adenosyl-L-methionine + Dihydroflavodoxin + [Formate C-acetyltransferase]-glycine ⇌ L-Methionine + 5'-Deoxyadenosine + Flavodoxin semiquinone + [Formate C-acetyltransferase]-glycin-2-yl radical | cytosol | 1.97.1.4 | - | -
L-methionine:thioredoxin-disulfide S-oxidoreductase [L-methionine | H2O + L-Methionine + trdox ⇌ trdrd + L-Methionine (R)-S-oxide | cytosol | 1.8.4.14 | - | -
cysteine synthase (Thiosulfate) | H2S2O3 + O-Acetyl-L-serine + trdrd → Acetate + Sulfite + L-Cysteine + trdox | cytosol | 4.2.99.8, 2.5.1.47, 2.5.1.49 | - | -
2'-Deoxyribonucleoside diphosphate:oxidized-thioredoxin | trdrd + Ribonucleoside diphosphate → H2O + 2'-Deoxyribonucleoside diphosphate + trdox | cytosol | 1.17.4.1 | - | -
2'-Deoxyribonucleoside triphosphate:oxydized-thioredoxin | Ribonucleoside triphosphate + trdrd → H2O + 2'-Deoxyribonucleoside triphosphate + trdox | cytosol | 1.17.4.2 | - | -
D-Galactose:NAD+ 1-oxidoreductase | NADH + Dulcose → NAD + 3 H+ + Galactose | cytosol | 1.1.1.21 | - | -
D-Galactose:oxygen 6-oxidoreductase | O2 + Galactose → H2O2 + D-galacto-Hexodialdose | cytosol | 1.1.3.9 | - | -
aldose-1-epimerase | beta D-Galactose ⇌ Galactose | cytosol | 5.1.3.3 | - | -
D-Galactose:NADP+ 1-oxidoreductase | NADPH + Dulcose → NADP + 3 H+ + Galactose | cytosol | 1.1.1.21 | - | -
sn-Glycero-3-phospho-1-inositol glycerophosphohydrolase | H2O + sn-glycero-3-Phospho-1-inositol → Glycerol-3-phosphate + L-Inositol | cytosol | 3.1.4.44, 3.1.4.46 | - | -
Phenol sulfate sulfohydrolase | H2O + Arylsulfate → Sulfate + H+ + Phenol | cytosol | 3.1.6.1 | - | -
Sulfate adenyltransferase | H2O + ATP + GTP + Sulfate → Phosphate + PPi + GDP + APS | cytosol | 2.7.7.4 | - | -
S-(5-deoxy-D-ribos-5-yl)-L-homocysteine homocysteine-lyase | H2O + S-Ribosylhomocysteine → D-Ribose + Homocysteine | cytosol | 4.4.1.21 | - | -
citrate hydro-lyase | Citrate ⇌ Isocitrate | cytosol | 4.2.1.3 | - | -
Cellobiose 2-epimerase | CELB ⇌ D-Glucosyl-D-mannose | cytosol | 5.1.3.11 | - | -
Lactose 6-phosphate galactohydrolase | H2O + Lactose-6-phosphate → Phosphate + H+ + LACT | cytosol | 3.2.1.23 | - | -
Lactose galactohydrolase | H2O + LACT → D-Glucose + Galactose | cytosol | 3.2.1.108, 3.2.1.23 | - | -
Isomaltose 6-alpha-D-glucanohydrolase | H2O + Brachiose → 2 D-Glucose | cytosol | 3.2.1.10 | - | -
N-Acyl-O-acetylneuraminate O-acetylesterase | H2O + N-Acetyl-O-acetylneuraminate → Acetate + H+ + Neu5Ac | cytosol | 3.1.1.53 | - | -
N-Sulfo-D-glucosamine sulfohydrolase | H2O + N-Sulfo-D-glucosamine → Sulfate + GLUM | cytosol | 3.10.1.1 | - | -
Pyrimidine-5'-nucleotide phosphoribo(deoxyribo)hydrolase | H2O + Pyrimidine 5'-nucleotide → 3 H+ + ribose-5-phosphate + Pyrimidine | cytosol | 3.2.2.10 | - | -
Pyrimidine-nucleoside:orthophosphate alpha-D-ribosyltransferase | Phosphate + N-D-Ribosylpyrimidine ⇌ Pyrimidine + Ribose 1-phosphate | cytosol | 2.4.2.2 | - | -
Purine nucleoside:orthophosphate ribosyltransferase | Phosphate + H+ + Nebularine ⇌ Purine + Ribose 1-phosphate | cytosol | 2.4.2.1 | - | -
Shikimate:NADP+ 5-oxidoreductase | NADPH + H+ + 5-Dehydroshikimate → NADP + Shikimate | cytosol | 1.1.1.25 | - | -
Allantoin amidohydrolase | H2O + Allantoin → H+ + Allantoate | cytosol | 3.5.2.5 | - | -
Lactaldehyde:NAD+ 1-oxidoreductase | NADH + H+ + 2-Oxopropanal → NAD + Lactaldehyde | cytosol | 1.1.1.21 | - | -
Propane-1,2-diol:NAD+ 1-oxidoreductase | NADPH + H+ + Lactaldehyde → NADP + 1,2-Propanediol | cytosol | 1.1.1.21 | - | -
5alpha-cholestan-3-one:NADP+ delta7-oxidoreductase | NADPH + H+ + Cholestenone → NADP + 5alpha-Cholestan-3-one | cytosol | 1.3.1.22 | - | -
(R)-10-Hydroxystearate 10-hydro-lyase | H2O + Oleate → (R)-10-Hydroxystearate | cytosol | 4.2.1.53 | - | -
D-O-Phosphoserine phosphohydrolase | H2O + D-O-Phosphoserine → Phosphate + H+ + D-Serine | cytosol | 3.1.3.3 | - | -
dTDPglucose 4-epimerase | dTDPglucose ⇌ dTDP-galactose | cytosol | 5.1.3.2 | - | -
2-Acetolactate methylmutase | 2-Oxo-3-hydroxyisovalerate → ALCTT | cytosol | 5.4.99.3, 1.1.1.86 | - | -
3'-Ribonucleotide phosphohydrolase | H2O + 3'-Ribonucleotide → Phosphate + H+ + Ribonucleoside | cytosol | 3.1.3.6 | - | -
(2R,3S)-2,3-dimethylmalate hydro-lyase (dimethylmaleate-forming) | (2R,3S)-2,3-Dimethylmalate ⇌ H2O + Dimethylmaleic acid | cytosol | 4.2.1.85 | - | -
Nucleoside-2',3'-cyclic-phosphate 3'-nucleotidohydrolase | H2O + 2',3'-Cyclic nucleotide → Nucleoside 3'-phosphate | cytosol | 3.1.4.16 | - | -
Hydrogen selenide:NADP+ oxidoreductase | 4 NADPH + 2 H+ + Selenite → 3 H2O + 4 NADP + Selenide | cytosol | 1.8.1.2 | - | -
Galactosylglycerol galactohydrolase | H2O + Galactosylglycerol → Glycerol + Galactose | cytosol | 3.2.1.23 | - | -
Digalactosylceramide galactohydrolase | H2O + Digalactosylceramide → Galactose + Cerebroside | cytosol | 3.2.1.22 | - | -
L-Glutaminyl-peptide gamma-gluramyltransferase (cyclizing) | H+ + L-Glutaminyl-peptide → NH3 + 5-Oxoprolyl-peptide | cytosol | 2.3.2.5 | - | -
N-Acetylmuramoyl-Ala amidohydrolase | H2O + N-Acetylmuramoyl-Ala ⇌ L-Alanine + N-Acetyl-D-muramoate | cytosol | 3.5.1.28 | - | -
N-Acetylmuramoyl-Ala amidohydrolase | H2O + N-Acetylmuramoyl-Ala ⇌ L-Alanine + N-Acetylmuramate | cytosol | 3.5.1.28 | - | -
O-Succinylbenzoyl-CoA 1,4-dihydroxy-2-naphthoate-lyase | Succinylbenzoyl-CoA → CoA + 1-4-Dihydroxy-2-naphthoate | cytosol | 4.1.3.36 | - | -
Trihexosylceramide N-acetylhexosaminohydrolase | H2O + Globoside → N-Acetyl-D-chondrosamine + Trihexosylceramide | cytosol | 3.2.1.52 | - | -
3-Phospho-D-erythronate hydro-lyase | 3-Phospho-D-erythronate ⇌ H2O + Phosphoenol-4-deoxy-3-tetrulosonate | cytosol | 4.2.1.11 | - | -
(S)-4-Amino-5-oxopentanoate:NADP+ 5-oxidoreductase | NADP + Phosphate + L-Glutamate1-semialdehyde ⇌ NADPH + L-Glutamyl 1-phosphate | cytosol | 1.2.1.41 | - | -
3beta-hydroxy-4beta-methyl-5alpha-cholest-7-ene-4alpha- | NAD + 3beta-Hydroxy-4beta-methyl-5alpha-cholest-7-ene-4alpha-carboxylate ⇌ NADH + CO2 + 4alpha-Methyl-5alpha-cholest-7-en-3-one | cytosol | 1.1.1.170 | - | -
3beta-hydroxy-4beta-methyl-5alpha-cholest-7-ene-4alpha- | NADP + 3beta-Hydroxy-4beta-methyl-5alpha-cholest-7-ene-4alpha-carboxylate ⇌ NADPH + CO2 + 4alpha-Methyl-5alpha-cholest-7-en-3-one | cytosol | 1.1.1.170 | - | -
UDPgalactose:beta-D-galactosyl-1,4-N-acetyl-D-glucosamine | UDP-galactose + N-Acetyllactosamine ⇌ UDP + alpha-D-Galactosyl-1,3-beta-D-galactosyl-1,4-N-acetyl-D-glucosamine | cytosol | 2.4.1.87 | - | -
UDPgalactose:beta-D-galactosyl-beta-1,4-N-acetyl-D-glucosaminyl- | UDP-galactose + beta-D-Galactosyl-beta-1,4-N-acetyl-D-glucosaminylglycopeptide ⇌ UDP + alpha-D-Galactosyl-1,3-D-galactosylbeta-1,4-N-acetyglucosaminyl- glycopeptide | cytosol | 2.4.1.87 | - | -
ATP:L-methione S-adenosyltransferase | H2O + ATP + Selenomethionine ⇌ Phosphate + PPi + Se-Adenosylselenomethionine | cytosol | 2.5.1.6 | - | -
dTDP-6-deoxy-L-mannose:NADP+ 4-oxidoreductase | NADPH + H+ + GDP-4-oxo-L-rhamnose → NADP + GDP-L-rhamnose | cytosol | 1.1.1.133 | - | -
rxn03282 | NAD + 5beta-Cholestane-3alpha,7alpha,26-triol ⇌ NADH + H+ + 3alpha,7alpha-Dihydroxy-5beta-cholestan-26-al | cytosol | 1.1.1.1 | - | -
ATP:adenylylsulfate 3'-phosphotransferase | ATP + Adenylylselenate ⇌ ADP + H+ + 3'-Phosphoadenylylselenate | cytosol | 2.7.1.25 | - | -
Selenocystathionine Lysteine-lyase (deaminating) | H2O + Selenocystathionine ⇌ NH3 + 2-Oxobutyrate + Selenocysteine | cytosol | 4.4.1.1 | - | -
Bilirubin beta-diglucuronide glucuronosohydrolase | 2 H2O + 4 H+ + Bilirubin-bisglucuronoside → 2 Glucuronate + D-Urobilinogen | cytosol | 3.2.1.31 | - | -
Bilirubin beta-diglucuronide glucuronosohydrolase | 2 H2O + 6 H+ + Bilirubin-bisglucuronoside + Donor ⇌ 2 Glucuronate + D-Urobilinogen + Oxidized donor | cytosol | 1.-.-.-, 3.2.1.31 | - | -
Undecaprenyl-diphospho-N-acetylmuramoyl-(N-acetylglucosamine)- | ATP + NH3 + Undecaprenyl-diphospho-N-acetylmuramoyl--N-acetylglucosamine-L-ala-D-glu-meso-2-6-diaminopimeloyl-D-ala-D-ala → ADP + Phosphate + H+ + Undecaprenyl-diphospho-N-acetylmuramoyl-(N-acetylglucosamine)-L-alanyl-D-glutaminyl-meso-2,6-diaminopimeloyl-D-alanyl-D-alanine | cytosol | 6.3.1.2 | - | -
Gal-beta1->3GalNAc-beta1->4Gal-beta1->4Glc-beta1->1'Cer | H2O + GA1 → Galactose + GA2 | cytosol | 3.2.1.23 | - | -
beta-D-Galactosyl-1,4-beta-D-glucosylceramide | H2O + GA2 → N-Acetyl-D-chondrosamine + LacCer | cytosol | 3.2.1.52 | - | -
Acylneuraminyl hydrolase | H2O + GQ1 → Neu5Ac + GT1b | cytosol | 3.2.1.18 | - | -
rxn03467 | H2O + GT1b → Neu5Ac + GD1b | cytosol | 3.2.1.18 | - | -
rxn03548 | trans-3-Chloro-2-propene-1-ol → 2 H+ + 3-Chloroallyl aldehyde | cytosol | 1.1.1.1 | - | -
rxn03549 | cis-3-Chloro-2-propene-1-ol → 2 H+ + 3-Chloroallyl aldehyde | cytosol | 1.1.1.1 | - | -
trans-hexaprenyltranstransferase | Isopentenyldiphosphate + all-trans-Hexaprenyl diphosphate → PPi + all-trans-Heptaprenyl diphosphate | cytosol | 2.5.1.30 | - | -
rxn12008 | Isopentenyldiphosphate + all-trans-Heptaprenyl diphosphate → PPi + Farnesylfarnesylgeraniol | cytosol | 2.5.1.- | - | -
(E)-octaprenyl-diphosphate:isopentenyl-diphosphate | Isopentenyldiphosphate + Farnesylfarnesylgeraniol → PPi + Solanesyl diphosphate | cytosol | 2.5.1.11 | - | -
(E)-nonaprenyl-diphosphate:isopentenyl-diphosphatenonaprenyltranstransferase | Isopentenyldiphosphate + Solanesyl diphosphate → PPi + all trans Decaprenyl diphosphate | cytosol | 2.5.1.- | - | -
di-trans,poly-cis-decaprenyl-diphosphate:isopentenyl-diphosphate | Isopentenyldiphosphate + all trans Decaprenyl diphosphate → PPi + Bactoprenyl diphosphate | cytosol | 2.5.1.31 | - | -
murein polymerizing transglycosylase 2 (three linked units) | Undecaprenyl-diphospho-N-acetylmuramoyl--N-acetylglucosamine-L-ala-D-glu-meso-2-6-diaminopimeloyl-D-ala-D-ala + two linked disacharide pentapeptide murein units (uncrosslinked, middle of chain) ⇌ Bactoprenyl diphosphate + three linked disacharide pentapeptide murein units (uncrosslinked, middle of chain) | cytosol | - | - | -
murein crosslinking transpeptidase 1A:(A2pm->D-ala) (periplasm) | three linked disacharide pentapeptide murein units (uncrosslinked, middle of chain) ⇌ 2 D-Alanine + three disacharide linked murein units (pentapeptide crosslinked tetrapeptide (A2pm->D-ala) tetrapeptide corsslinked tetrapeptide (A2pm->D-ala)) (middle of chain) | cytosol | - | - | -
murein D,D-carboxypeptidase (murein5px4p) (periplasm) | H2O + two disacharide linked murein units, pentapeptide crosslinked tetrapeptide (A2pm->D-ala) (middle of chain) ⇌ D-Alanine + two disacharide linked murein units, tetrapeptide corsslinked tetrapeptide (A2pm->D-ala) (middle of chain) | cytosol | 3.4.16.4 | - | -
murein D,D-carboxypeptidase (murein5px4px4p) (periplasm) | H2O + three disacharide linked murein units (pentapeptide crosslinked tetrapeptide (A2pm->D-ala) tetrapeptide corsslinked tetrapeptide (A2pm->D-ala)) (middle of chain) ⇌ D-Alanine + three disacharide linked murein units (tetrapeptide crosslinked tetrapeptide (A2pm->D-ala) & tetrapeptide corsslinked tetrapeptide (A2pm->D-ala)) (middle of chain) | cytosol | 3.4.16.4 | - | -
murein D,D-carboxypeptidase (murein5p5p) (periplasm) | H2O + two linked disacharide pentapeptide murein units (uncrosslinked, middle of chain) ⇌ D-Alanine + two linked disacharide pentapeptide and tetrapeptide murein units (uncrosslinked, middle of chain) | cytosol | 3.4.16.4 | - | -
murein D,D-carboxypeptidase (murein5p4p) (periplasm) | H2O + two linked disacharide pentapeptide and tetrapeptide murein units (uncrosslinked, middle of chain) ⇌ D-Alanine + two linked disacharide tetrapeptide murein units (uncrosslinked, middle of chain) | cytosol | 3.4.16.4 | - | -
murein D,D-carboxypeptidase (murein5p3p) (periplasm) | H2O + two linked disacharide pentapeptide and tripeptide murein units (uncrosslinked, middle of chain) ⇌ D-Alanine + two linked disacharide tetrapeptide and tripeptide murein units (uncrosslinked, middle of chain) | cytosol | 3.4.16.4 | - | -
murein L,D-carboxypeptidase (murein4p4p) (periplasm) | H2O + two linked disacharide tetrapeptide murein units (uncrosslinked, middle of chain) ⇌ D-Alanine + two linked disacharide tetrapeptide and tripeptide murein units (uncrosslinked, middle of chain) | cytosol | 3.4.17.13 | - | -
murein L,D-carboxypeptidase (murein4p3p) (periplasm) | H2O + two linked disacharide tetrapeptide and tripeptide murein units (uncrosslinked, middle of chain) ⇌ D-Alanine + two linked disacharide tripeptide murein units (uncrosslinked, middle of chain) | cytosol | 3.4.17.13 | - | -
murein D,D-endopeptidase (murein5px4p) (periplasm) | H2O + two disacharide linked murein units, pentapeptide crosslinked tetrapeptide (A2pm->D-ala) (middle of chain) ⇌ two linked disacharide pentapeptide and tetrapeptide murein units (uncrosslinked, middle of chain) | cytosol | - | - | -
rxn04866 | NADPH + H+ + GDP-4-keto-6-L-deoxygalactose → NADP + GDP-L-fucose | cytosol | 1.1.1.271 | - | -
L-iditol:NAD+ 2-oxidoreductase | NADH + H+ + L-Sorbose → NAD + L-Iditol | cytosol | 1.1.1.14 | - | -
CoA:NADP+ oxidoreductase | NADPH + H+ + CoA-disulfide → NADP + 2 CoA | cytosol | 1.8.1.14 | - | -
5'-ribonucleotide phosphohydrolase | H2O + 5'-Ribonucleotide → Phosphate + H+ + Ribonucleoside | cytosol | 3.1.3.5 | - | -
S-prenyl-L-cysteine:oxygen oxidoreductase | H2O + O2 + Prenyl-L-cysteine → H2O2 + L-Cysteine + Prenal | cytosol | 1.8.3.5 | - | -
Chloride:hydrogen-peroxide oxidoreductase | H2O2 + 2 Cl- + 2 RH ⇌ 2 H2O + 2 RCl | cytosol | 1.11.1.10 | - | -
Dinucleotide nucleotidohydrolase | H2O + Dinucleotide → 2 Mononucleotide | cytosol | 3.6.1.9 | - | -
rxn05778 | NADH + NH3 + 2-Oxo acid → H2O + NAD + alpha-Amino acid | cytosol | 1.4.1.1, 1.4.1.2, 1.4.1.3, 1.4.1.4, 1.4.1.5, 1.4.1.7, 1.4.1.8, 1.4.1.9, 1.4.1.10, 1.4.1.12, 1.4.1.15, 1.4.1.19, 1.4.1.20 | - | -
rxn05779 | NADPH + NH3 + 2-Oxo acid → H2O + NADP + alpha-Amino acid | cytosol | 1.4.1.1, 1.4.1.2, 1.4.1.3, 1.4.1.4, 1.4.1.5, 1.4.1.7, 1.4.1.8, 1.4.1.9, 1.4.1.10, 1.4.1.12, 1.4.1.15, 1.4.1.19, 1.4.1.20 | - | -
3-Acylpyruvate acylhydrolase | H2O + 3-Acylpyruvate → Pyruvate + Carboxylic acid + H+ | cytosol | 3.7.1.5 | - | -
Secondary_alcohol:NAD+ oxidoreductase | NADH + H+ + Ketone → NAD + Secondary alcohol | cytosol | 1.1.1.1 | - | -
Orthophosphoric-monoester phosphohydrolase (alkaline optimum) | H2O + Phosphate monoester → Phosphate + Alcohol + H+ | cytosol | 3.1.3.1, 3.1.3.2 | - | -
Dethiobiotin:sulfur sulfurtransferase | 2 S-Adenosyl-L-methionine + S + Dethiobiotin → 2 L-Methionine + BIOT + 2 5'-Deoxyadenosine | cytosol | 2.8.1.6 | - | -
L-Histidinal:NAD+ oxidoreductase | 2 NADH + H+ + L-Histidine → H2O + 2 NAD + L-Histidinal | cytosol | 1.1.1.23 | - | -
triacylglycerol acylhydrolase | H2O + Triglyceride → Carboxylic acid + H+ + 1,2-Diacyl-sn-glycerol | cytosol | 3.1.1.3, 3.1.1.34, 3.1.1.79 | - | -
1,2-Diacyl-sn-glycerol acylhydrolase | H2O + 1,2-Diacyl-sn-glycerol → Carboxylic acid + H+ + 2-Glyceride | cytosol | 3.1.1.3 | - | -
acyl-[acyl-carrier-protein]:NAD+ oxidoreductase | NADH + H+ + trans-2,3-Dehydroacyl-[acyl-carrier protein] → NAD + Acyl-[acyl-carrier protein] | cytosol | 1.3.1.9 | - | -
Acyl-[acyl-carrier protein]:NADP+ oxidoreductase (A-specific) | NADPH + H+ + trans-2,3-Dehydroacyl-[acyl-carrier protein] → NADP + Acyl-[acyl-carrier protein] | cytosol | 1.3.1.10, 1.3.1.39 | - | -
NADH:ubiquinone oxidoreductase | NADH + H+ + Q → NAD + QH2 | cytosol | 1.6.5.3 | - | -
Protein glutamine amidohydrolase | H2O + Protein glutamine → NH3 + Protein glutamate | cytosol | 3.5.1.44 | - | -
UDPgalactose:beta-D-galactosyl-1,4-N-acetyl-D-glucosaminide | UDP-galactose + beta-D-Galactosyl-1,4-N-acetyl-D-glucosaminyl-R ⇌ UDP + alpha-D-Galactosyl-1,3-beta-D-galactosyl-1,4-N-acetyl-D- glucosaminyl-R | cytosol | 2.4.1.87 | - | -
rxn06285 | S-Adenosyl-L-methionine + DNA adenine → S-Adenosyl-homocysteine + H+ + DNA 6-methylaminopurine | cytosol | 2.1.1.72 | - | -
tRNA-uridine uracilmutase | tRNA uridine → tRNA pseudouridine | cytosol | 5.4.99.12 | - | -